# Periconia macrospinosa DSE2036 v1 (Perma1)

Carbohydrate-active enzymes of this genome, by CAZy family (JGI protein ids).
Taxonomy ID: 97972
Lineage: cellular organisms; Eukaryota; Opisthokonta; Fungi; Dikarya; Ascomycota; saccharomyceta; Pezizomycotina; leotiomyceta; dothideomyceta; Dothideomycetes; Pleosporomycetidae; Pleosporales; Massarineae; Periconiaceae; Periconia
PMID: 29679020
Glycoside Hydrolases (GH) in 342 proteins; GlycosylTransferases (GT) in 116 proteins; Polysaccharide Lyases (PL) in 12 proteins; Carbohydrate Esterases (CE) in 44 proteins; Auxiliary Activitys (AA) in 160 proteins; Carbohydrate-Binding Modules (CBM) in 88 proteins

GH1
  574115
  510232
  654966
  620591
GH2
  517669
  668683
  640111
  724879
  720908
  588790
  518288
  578604
  420140
  620113
  645561
  663584
GH3
  609815
  566513
  674042
  599965
  694677
  603408
  717999
  667713
  610324
  596091
  224050
  718094
  638724
  642168
  717148
  595909
  567344
  541200
  722450
  652533
  530379
  348652
GH5
  560235
  590548
  391705
  726643
  209564
  608507
  529839
  534930
  635031
  714693
  688061
  630425
  213124
  638659
  682985
  221603
GH6
  707101
  648647
  535264
  696973
GH7
  334000
  519938
  717019
  691160
GH7+CBM1
  562805
GH10
  706793
  533319
  710344
GH10+CBM1
  519981
GH11
  516315
  643063
  663363
  688382
  698994
  530043
  554701
  590611
  695689
  689684
GH12
  525448
  501006
  569320
  585322
GH13
  731473
  598389
  322958
  720844
  112273
  518677
  523004
GH13+GH133
  657939
GH13+GT5
  717988
  697036
GH15
  521302
  644281
GH15+CBM20
  299834
  633729
GH16
  494487
  685347
  675226
  690674
  614259
  593462
  685253
  525869
  617590
  578350
  650808
  3283
  405145
  252008
  617595
  727135
  544479
  639336
GH17
  497754
  9181
  189618
  649315
  621791
  507961
GH18
  638208
  632078
  658990
  618089
  628819
  678625
  487920
  522268
  385351
  608323
  495126
GH18+CBM18
  483499
  487086
GH18+CBM24
  721047
GH20
  707494
  674904
  526893
  620211
  617872
GH24
  695491
GH26
  650579
GH27
  635419
  618603
  715664
  551675
  564796
  610458
  591039
  527610
GH27+CBM1
  528163
GH27+CBM13
  527192
GH27+CBMnc
  708084
GH28
  668031
  646229
  562566
  520159
  718261
  612516
  615505
GH29
  95055
  693564
  594120
GH30
  515872
GH31
  588935
  211471
  732981
  669422
  729216
  588324
  632826
  616037
  672780
  519421
GH32
  621018
  378357
  714468
  541136
GH35
  723775
  684402
GH36
  682383
  528785
  726519
GH37
  620789
  531815
GH38
  520213
GH39
  625147
GH43
  535875
  544289
  478971
  601125
  618769
  682871
  541862
  707125
  677734
  141695
GH43+CBM35
  587065
  667241
GH43+CBM6
  711613
GH43+CBM91
  609682
  529221
  610130
  636530
  711668
GH43+CBMnc
  708064
GH43+GH43
  659184
GH45
  542072
  721325
GH47
  629967
  615402
  720767
  676992
  702628
  620372
  513837
  179715
  59895
  617985
GH51
  563426
  541541
GH53
  104648
GH54
  618278
GH54+CBM42
  661404
GH55
  321301
  105997
GH62
  699580
  591557
GH62+CBM1
  719854
GH63
  618999
  669445
GH64
  522873
GH71
  645251
  613395
GH71+CBM24+CBM24+CBM24
  709137
GH72
  525977
  134067
  674430
  640578
GH72+CBM43
  618272
  521066
GH75
  725215
GH76
  525682
  612614
  705813
  133094
  628308
  527240
  661370
  584381
  652444
GH78
  716942
  628906
  718849
GH79
  623822
  86083
  619761
GH81
  658412
  688142
GH85
  607996
GH88
  684605
GH89
  467661
GH92
  603315
  233325
  576404
  618918
  657911
  554084
  718881
  601248
GH93
  718001
  718640
  613733
  45419
  673693
GH94
  377261
GH95
  650794
  682406
GH105
  556647
  607905
  526762
  718497
  605249
GH114
  536931
  478148
  498227
  637738
GH114+CBM1
  690732
GH115
  525333
  595881
GH125
  165855
  106613
  587756
GH128
  702470
  632498
  511372
  529890
  497826
GH131
  644337
GH132
  633747
GH135
  592110
  705942
  540005
  645208
GH139
  719614
GH141
  730162
GH146
  709155
  616191
GH152
  614842
GH154
  173123
  684607
GH184
  616800
GHnc
  608976
  718426
  506342
  517044
  618749
  648644
  528024
  676950
  608481
  694583
  579493
  645496
  668009
  601926
GHnc+CBM50
  546379
  634847
GT1
  665747
  716941
  651010
  579815
  534943
  531477
  602989
  729501
  605168
  646791
GT2
  663877
  713692
  567440
  720573
  509999
  709675
  654996
  157791
  715434
  707323
  621228
  588059
  527745
  609941
  679595
  724903
  469480
  334421
  528028
  638066
  621538
  556410
  667728
GT3
  525963
GT4
  644407
  647570
  715141
  699074
  597277
  557734
  608373
GT8
  609264
  613582
  612473
  618432
  585610
  483251
  472792
  669166
  104106
  484031
  486800
  609051
GT15
  612164
  525712
  616568
GT17
  467894
GT20
  638085
  625521
  529949
GT21
  676414
GT22
  700808
  150378
  579684
  614290
GT24
  632690
GT31
  525843
GT32
  613209
  619532
  608748
  360153
GT33
  615347
GT34
  622508
  672639
  511431
GT35
  695087
GT39
  530856
  613013
  608002
GT41
  212517
GT48
  716936
GT50
  570451
GT57
  619778
  715238
GT58
  239999
GT59
  549875
GT62
  666337
  612183
  539494
GT66
  672628
GT69
  639902
  716859
  481413
GT76
  586654
GT90
  643179
  569968
  610615
  666345
GTnc
  478057
  709863
  64114
  584132
  507152
  589503
  684385
  244090
  610856
  613229
  192946
  570462
  639473
  540988
  613482
  535774
PL1
  538661
  651397
  538898
  628332
PL3
  583528
PL4
  697911
  707880
PL7
  720384
PL26
  695007
PL35
  640692
PL38
  693570
PL42
  527006
CE1
  615136
  679588
  638848
  637136
  710078
  521615
CE2
  704101
CE3
  611277
  534011
  538980
CE4
  668173
  621905
  571798
  516110
  586872
CE5
  682892
  611789
  680582
  721213
  733409
  532141
  527205
  626202
  475529
  468865
  506787
  613409
  711598
CE8
  610601
CE9
  583774
  654538
CE12
  597006
  715373
CE15
  622098
CE16
  582541
  620166
CEnc
  641135
  686659
  581122
AA1
  469456
  521543
  673122
  717713
  718270
  141836
  588361
  259294
  541473
  670771
  662824
  671109
  678399
  644769
  678600
  717385
  411585
  732019
  699536
  675135
AA2
  649372
  596631
  681548
  685250
  647300
  715609
  732700
AA3
  670748
  662916
  583437
  725082
  545721
  298825
  686052
  717284
  676150
  615121
  716593
  526760
  729110
  671011
  640213
  689063
  612785
  581251
  674487
  722251
  571748
  645515
  717655
  682002
  687048
  571677
  595310
  568861
  659072
  652032
  676231
  576332
  524757
  557397
  684898
  322221
  686736
  674115
  616461
  689955
  728299
  524670
  695397
  678477
  733539
  611175
  574412
  593488
  653991
  645718
  669715
  466669
  592906
AA4
  674774
AA5
  617597
  618590
  558311
AA6
  615244
AA7
  529713
  599947
  531114
  557441
  675040
AA8
  523155
  706077
  528764
AA8+AA12
  566029
  387192
AA8+AA3
  141862
  669144
AA8+AA3+CBM1
  396334
AA9
  592675
  668144
  592327
  611250
  642432
  655371
  503144
  193168
  532355
  521996
  661990
  637353
  557124
  699567
  702219
  598442
  502744
  581524
  522737
  684807
  708912
  678858
  659494
  496154
  536591
  186750
  600601
  639193
  513531
  613924
  47761
  710251
  726567
  612636
AA9+CBM1
  639652
  697026
  533194
  715125
  636394
  617925
  221640
AA11
  532407
  528103
  495321
  525500
  479258
AA12
  618949
  667303
AA14
  133257
AA16
  534656
  536831
AA16+CBM1
  616894
AAnc
  659493
  430498
  441277
CBM1
  622930
  528154
CBM1+GH10
  538849
  652200
CBM1+GH6
  689580
CBM18
  522978
  487507
CBM18+CBM18+AA7
  575046
CBM18+CBM18+CBM18
  515824
  703968
CBM18+CBM18+CBM18+AA5
  649717
CBM18+CBM18+CBM18+CBM18+CBM18
  505973
CBM18+CBM18+GH18
  696283
  655877
CBM18+CE4
  544715
CBM18+CE4+CBM18
  515549
CBM18+CE4+CBM18+CBM18
  529782
CBM18+GH16
  678081
CBM18+GH18
  625111
  652983
  665974
CBM21
  514899
CBM35+GH26
  690869
CBM48
  664543
  657730
CBM48+GH13
  614886
CBM50
  640255
  527844
  497943
  610246
  208001
  611472
CBM50+CBM18+CBM18
  538168
CBM50+CBM18+CBM18+CBM18+CBM18+CBM18+CBM18+CBM18+CBM18+CBM18
  271801
CBM50+CBM18+GH18
  635621
  678249
  679522
CBM50+CBM50
  705729
CBM50+CBM50+CBM50
  722867
  467121
CBM50+CBM50+CBM50+CBM50
  541753
CBM50+GH18
  632225
CBM63
  466261
CBM87+CE18
  650758
  532786
CBMnc
  533395
  286380